Organism: Streptococcus pasteurianus ATCC 43144. Proteins placed by automatic annotation (unreviewed entries).

Sub-pathway: D-glyceraldehyde 3-phosphate and acetaldehyde from 2-deoxy-alpha-D-ribose 1-phosphate
Step 2 of 2: deoxyribose-phosphate aldolase (EC 4.1.2.4). Genes: deoC (SGPB_0996, F5X6M3)
  2-deoxy-D-ribose 5-phosphate = D-glyceraldehyde 3-phosphate + acetaldehyde [RHEA:12821]

Pathway: 2-deoxy-D-ribose 1-phosphate degradation (carbohydrate degradation) in Streptococcus pasteurianus ATCC 43144.
